Ubiquinone biosynthesis in Amaricoccus solimangrovi

Class: Cofactor biosynthesis. Proteins placed by automatic annotation (unreviewed entries).

Member: 4-hydroxybenzoate polyprenyltransferase (EC 2.5.1.39). Genes: ubiA (FJM51_11750, A0A501WNP1)
  all-trans-octaprenyl diphosphate + 4-hydroxybenzoate = 4-hydroxy-3-(all-trans-octaprenyl)benzoate + diphosphate [RHEA:27782]
Member: 2-methoxy-6-polyprenyl-1,4-benzoquinol methylase (EC 2.1.1.201); demethylmenaquinone methyltransferase (EC 2.1.1.163). Genes: ubiE (FJM51_13735, A0A501WMY2)
  a 2-methoxy-6-(all-trans-polyprenyl)benzene-1,4-diol + S-adenosyl-L-methionine = a 5-methoxy-2-methyl-3-(all-trans-polyprenyl)benzene-1,4-diol + S-adenosyl-L-homocysteine + H(+) [RHEA:28286]
  a 2-demethylmenaquinol + S-adenosyl-L-methionine = a menaquinol + S-adenosyl-L-homocysteine + H(+) [RHEA:42640]
Member: 3-demethylubiquinol 3-O-methyltransferase (EC 2.1.1.64); 2-polyprenyl-6-hydroxyphenol methylase (EC 2.1.1.222). Genes: ubiG (FJM51_06020, A0A501WYR9)
  a 3-demethylubiquinol + S-adenosyl-L-methionine = a ubiquinol + S-adenosyl-L-homocysteine + H(+) [RHEA:44380]
  a 3-(all-trans-polyprenyl)benzene-1,2-diol + S-adenosyl-L-methionine = a 2-methoxy-6-(all-trans-polyprenyl)phenol + S-adenosyl-L-homocysteine + H(+) [RHEA:31411]
Other members. Genes: ubiB (FJM51_13730, A0A501WJK1), FJM51_03615 (A0A501WTR2), FJM51_01190 (A0A501WY72)
